A KEGG organism pathway
Organism: Thermosphaera aggregans (Prokaryotes > Archaea > Thermoproteota > Thermosphaera)
Derived from the reference map by orthology, which does not show that the pathway is active here.

[Reaction sequence 1]
(1) L-Methionine => S-Adenosyl-L-methionine. Orthophosphate + Diphosphate + S-Adenosyl-L-methionine <=> ATP + L-Methionine + H2O (R00177, EC 2.5.1.6). Catalysed by S-adenosylmethionine synthetase: Tagg_0194.
(2) S-Adenosyl-L-methionine => S-Adenosyl-L-homocysteine. S-Adenosyl-L-methionine + DNA cytosine <=> S-Adenosyl-L-homocysteine + 5-Methylcytosine in DNA (R04858, EC 2.1.1.37). Catalysed by DNA (cytosine-5)-methyltransferase 1: Tagg_0881, Tagg_1292.
(3) S-Adenosyl-L-homocysteine => L-Homocysteine. S-Adenosyl-L-homocysteine + H2O <=> Adenosine + L-Homocysteine (R00192, EC 3.13.2.1). Catalysed by adenosylhomocysteinase: Tagg_1296.
(4) L-Serine + L-Homocysteine => L-Cystathionine. L-Serine + L-Homocysteine <=> L-Cystathionine + H2O (R01290, EC 4.2.1.22). Catalysed by cysteine synthase / O-phosphoserine sulfhydrylase / cystathionine beta-synthase: Tagg_1314.

[Further reactions]
* Tetrahydrofolate <=> 5,10-Methylenetetrahydrofolate. 5,10-Methylenetetrahydrofolate + Glycine + H2O <=> Tetrahydrofolate + L-Serine (R00945, EC 2.1.2.1). Catalysed by glycine hydroxymethyltransferase: Tagg_0406.
* Tetrahydrofolate <=> 5,10-Methylenetetrahydrofolate. [Protein]-S8-aminomethyldihydrolipoyllysine + Tetrahydrofolate <=> Dihydrolipoylprotein + 5,10-Methylenetetrahydrofolate + Ammonia (R04125, EC 2.1.2.10). Catalysed by glycine cleavage system T protein (aminomethyltransferase): Tagg_0407.
* 5,10-Methylenetetrahydrofolate <=> Tetrahydrofolate. 5,10-Methylenetetrahydrofolate + dUMP + NADPH + H+ <=> Tetrahydrofolate + dTMP + NADP+ (R06613, EC 2.1.1.148). Catalysed by thymidylate synthase (FAD): Tagg_0922.
* 5,10-Methenyltetrahydrofolate => Folinic acid. Folinic acid <=> 5,10-Methenyltetrahydrofolate + H2O (R02300, EC 2.1.2.10). Catalysed by glycine cleavage system T protein (aminomethyltransferase): Tagg_0407.
* Folinic acid => 5,10-Methenyltetrahydrofolate. ATP + Folinic acid + H+ <=> ADP + Orthophosphate + 5,10-Methenyltetrahydrofolate (R02301, EC 6.3.3.2). Catalysed by 5-formyltetrahydrofolate cyclo-ligase: Tagg_1069.

[Other genes on the map]
* Tagg_0408: glycine dehydrogenase (decarboxylating) alpha subunit [K00282; EC 1.4.4.2]
* Tagg_0409: glycine dehydrogenase (decarboxylating) beta subunit [K00283; EC 1.4.4.2]
* Tagg_0410: dihydrolipoamide dehydrogenase [K00382; EC 1.8.1.4]
* Tagg_0405: glycine cleavage system H protein [K02437]

This pathway is One carbon pool by folate - Thermosphaera aggregans.
KEGG pathway tag00670
Class: Metabolism > Metabolism of cofactors and vitamins

[Modules complete in this genome]
* Methionine degradation (M00035)
* Glycine cleavage system (M00621)
